A KEGG organism pathway
Organism: Variibacter gotjawalensis (Prokaryotes > Bacteria > Alphaproteobacteria > Variibacter)
Derived from the reference map by orthology, which does not show that the pathway is active here.

Genes:
  baiB_2 (GJW-30_1_02490): bile acid-coenzyme A ligase [K15868; EC 6.2.1.7]

Name of this pathway: Secondary bile acid biosynthesis - Variibacter gotjawalensis
KEGG pathway vgo00121
Class: Metabolism > Lipid metabolism
